Tetrahydrofolate biosynthesis in Anaerocolumna aminovalerica

Class: Cofactor biosynthesis. Proteins placed by automatic annotation (unreviewed entries).

Sub-pathway: 2-amino-4-hydroxy-6-hydroxymethyl-7,8-dihydropteridine diphosphate from 7,8-dihydroneopterin triphosphate
Step 4 of 4: 2-amino-4-hydroxy-6-hydroxymethyldihydropteridine diphosphokinase (EC 2.7.6.3); dihydroneopterin aldolase (EC 4.1.2.25). Genes: SAMN04489757_11972 (A0A1I5GH34)
  6-hydroxymethyl-7,8-dihydropterin + ATP = (7,8-dihydropterin-6-yl)methyl diphosphate + AMP + H(+) [RHEA:11412]
  7,8-dihydroneopterin = 6-hydroxymethyl-7,8-dihydropterin + glycolaldehyde [RHEA:10540]

Sub-pathway: 7,8-dihydrofolate from 2-amino-4-hydroxy-6-hydroxymethyl-7,8-dihydropteridine diphosphate and 4-aminobenzoate
Step 1 of 2: dihydropteroate synthase (EC 2.5.1.15). Genes: SAMN04489757_11971 (A0A1I5GI57)
  (7,8-dihydropterin-6-yl)methyl diphosphate + 4-aminobenzoate = 7,8-dihydropteroate + diphosphate [RHEA:19949]

Sub-pathway: 5,6,7,8-tetrahydrofolate from 7,8-dihydrofolate
Step 1 of 1: dihydrofolate reductase (EC 1.5.1.3). Genes: SAMN04489757_1104 (A0A1I5ELQ5)
  (6S)-5,6,7,8-tetrahydrofolate + NADP(+) = 7,8-dihydrofolate + NADPH + H(+) [RHEA:15009]
